EMBL GEMs Tindallia californiensis APO: Oxidative Phosphorylation
Organism: Tindallia californiensis APO
5 reactions and 4 genes.
The model file names no subsystems; reactions are grouped by the subsystem or pathway that their identifiers have in BiGG, VMH, KEGG or MetaCyc, so a group may be only a fragment of its pathway.

1. NADH dehydrogenase (menaquinone-8 & 0 protons)
   H+ + Menaquinone 8 + NADH -> Menaquinol 8 + NAD+  (cytosol)
   Genes: WP_093312815.1

2. NADPH Quinone Reductase (Ubiquinone-8)
   H+ + NADPH + Ubiquinone-8 -> NADP+ + Ubiquinol-8  (cytosol)
   Genes: WP_093310799.1

3. NADPH Quinone Reductase (Menaquinone-8)
   H+ + Menaquinone 8 + NADPH -> Menaquinol 8 + NADP+  (cytosol)
   Genes: WP_093312815.1

4. QRr
   H+ + NADPH + Ubiquinone -> NADP+ + Ubiquinol  (cytosol)
   Genes: WP_093310799.1

5. Thioredoxin reductase (NADPH), EC 1.8.1.9
   H+ + NADPH + Oxidized thioredoxin -> NADP+ + Reduced thioredoxin  (cytosol)
   Genes: WP_093310347.1 or WP_093312048.1